Lipoprotein biosynthesis (N-acyl transfer) in Litoreibacter arenae DSM 19593

Class: Protein modification. Proteins placed by automatic annotation (unreviewed entries).

Member: apolipoprotein N-acyltransferase (EC 2.3.1.269). Genes: lnt (thalar_02863, S9QB20)
  N-terminal S-1,2-diacyl-sn-glyceryl-L-cysteinyl-[lipoprotein] + a glycerophospholipid = N-acyl-S-1,2-diacyl-sn-glyceryl-L-cysteinyl-[lipoprotein] + a 2-acyl-sn-glycero-3-phospholipid + H(+) [RHEA:48228]
